# Drug metabolism - cytochrome P450 - Pieris brassicae (large cabbage white)
KEGG pathway pbx00982
Organism: Pieris brassicae (large cabbage white) (Eukaryotes > Animals > Insects > Lepidoptera)
Genes are placed on KEGG's reference pathway by orthology. The organism may not use every step.
Class: Metabolism > Xenobiotics biodegradation and metabolism

[Reactions]
- Morphine (BAN) => Morphine-3-glucuronide. Morphine + UDP-glucuronate <=> Morphine-3-glucuronide + UDP (R08262, EC 2.4.1.17). Catalysed by glucuronosyltransferase: 123709266, 123709341, 123710014, 123710190, 123710274, 123710344, UGT44A1 (123715106), UGT47A1 (123716706), 123717992.
- Morphine (BAN) => Morphine-6-glucuronide. Morphine + UDP-glucuronate <=> Morphine-6-glucuronide + UDP (R08263, EC 2.4.1.17). Catalysed by glucuronosyltransferase: 123709266, 123709341, 123710014, 123710190, 123710274, 123710344, UGT44A1, UGT47A1, 123717992.
- Codeine (USP) => Codeine-6-glucuronide. UDP-glucuronate + Codeine <=> UDP + Codeine-6-glucuronide (R08261, EC 2.4.1.17). Catalysed by glucuronosyltransferase: 123709266, 123709341, 123710014, 123710190, 123710274, 123710344, UGT44A1, UGT47A1, 123717992.
- Aldophosphamide => 4-Glutathionyl cyclophosphamide. Aldophosphamide + Glutathione <=> 4-Glutathionyl cyclophosphamide + H2O (R08280, EC 2.5.1.18). Catalysed by glutathione S-transferase: 123709548, 123710238, 123710239, 123710240, 123710320, 123710330, GSTd2 (123711757), 123712875, 123712876, 123713346, GSTd1 (123713943), 123715761, 123717615, 123717616, GSTo3 (123718010); prostaglandin-H2 D-isomerase / glutathione transferase: 123713336, 123713337, 123713339, 123713340, 123713342, 123713343.
- Aldophosphamide => Alcophosphamide. Aldophosphamide + NADH + H+ <=> Alcophosphamide + NAD+ (R08281, EC 1.1.1.1). Catalysed by S-(hydroxymethyl)glutathione dehydrogenase / alcohol dehydrogenase: Fdh (123715298).
- Aldophosphamide => Carboxyphosphamide. Aldophosphamide + NAD+ + H2O <=> Carboxyphosphamide + NADH + H+ (R08282, EC 1.2.1.5). Catalysed by aldehyde dehydrogenase (NAD(P)+): Aldh-III (123712786).
- Aldophosphamide => Carboxyphosphamide. Aldophosphamide + NADP+ + H2O <=> Carboxyphosphamide + NADPH + H+ (R08283, EC 1.2.1.5). Catalysed by aldehyde dehydrogenase (NAD(P)+): Aldh-III.
- 2-Phenyl-1,3-propanediol monocarbamate => 3-Carbamoyl-2-phenylpropionaldehyde. 2-Phenyl-1,3-propanediol monocarbamate + NAD+ <=> 3-Carbamoyl-2-phenylpropionaldehyde + NADH + H+ (R08306, EC 1.1.1.1). Catalysed by S-(hydroxymethyl)glutathione dehydrogenase / alcohol dehydrogenase: Fdh.
- 3-Carbamoyl-2-phenylpropionaldehyde => 3-Carbamoyl-2-phenylpropionic acid. 3-Carbamoyl-2-phenylpropionaldehyde + NAD+ + H2O <=> 3-Carbamoyl-2-phenylpropionic acid + NADH + H+ (R08307, EC 1.2.1.5). Catalysed by aldehyde dehydrogenase (NAD(P)+): Aldh-III.
- 4-Hydroxy-5-phenyltetrahydro-1,3-oxazin-2-one => 5-Phenyl-1,3-oxazinane-2,4-dione. 4-Hydroxy-5-phenyltetrahydro-1,3-oxazin-2-one + NAD+ <=> 5-Phenyl-1,3-oxazinane-2,4-dione + NADH + H+ (R08310, EC 1.1.1.1). Catalysed by S-(hydroxymethyl)glutathione dehydrogenase / alcohol dehydrogenase: Fdh.

[Compounds on the reference map, across all species]
Acrolein; Morphine; Hydroxytamoxifen; Codeine; Chloroacetaldehyde; Carbamazepine; Ifosfamide; Lidocaine; Tamoxifen; Methadone; Valproic acid; Oxcarbazepine; 10-Hydroxycarbazepine; Dihydroxycarbazepine; Carbamazepine-10,11-epoxide; Felbamate; Citalopram; 4-Hydroxycyclophosphamide; 4-Ketocyclophosphamide; Aldophosphamide; Carboxyphosphamide; Phosphoramide mustard; Cyclophosphamide; Levomethadyl acetate; 2,6-Dimethylaniline; 4-Glutathionyl cyclophosphamide; Normorphine; alpha-Hydroxytamoxifen; Tamoxifen N-oxide; N-Desmethyltamoxifen; Endoxifen; N,N-Didesmethyltamoxifen; alpha-Hydroxy-N-desmethyltamoxifen; Dechloroethylcyclophosphamide; Alcophosphamide; Nornitrogen mustard; 4-Hydroxyifosfamide; 4-Ketoifosfamide; 2-Dechloroethylifosfamide; Aldoifosfamide; Carboxyifosfamide; Alcoifosfamide; Isophosphoramide mustard; 3-Hydroxylidocaine; Monoethylglycinexylidide; Glycinexylidide; 4-Hydroxy-2,6-dimethylaniline; 2-Amino-3-methylbenzoate; 3-Hydroxymonoethylglycinexylidide; Norcodeine; Codeine-6-glucuronide; Morphine-6-glucuronide; 2-Hydroxyfelbamate; p-Hydroxyfelbamate; 2-Phenyl-1,3-propanediol monocarbamate; 3-Carbamoyl-2-phenylpropionaldehyde; 3-Carbamoyl-2-phenylpropionic acid; Atropaldehyde; 4-Hydroxy-5-phenyltetrahydro-1,3-oxazin-2-one; 5-Phenyl-1,3-oxazinane-2,4-dione; 2-Hydroxycarbamazepine; 3-Hydroxycarbamazepine; 2,3-Dihydroxycarbamazepine; 2-Hydroxyiminostilbene; 2H-Dibenz[b,f]azepin-2-one; Carbamazepine-o-quinone; Citalopram N-oxide; Demethylcitalopram; Didemethylcitalopram; Citalopram propionic acid; Citalopram aldehyde; Morphine-3-glucuronide; 2-n-Propyl-4-pentenoic acid; 4-Hydroxyvalproic acid; 5-Hydroxyvalproic acid; 3-Hydroxyvalproic acid; 3-Oxovalproic acid; 2-n-Propyl-2-pentenoic acid; 2-n-Propyl-3-pentenoic acid; 2-n-Propyl-4-oxopentanoic acid; 2-Propyl-2,4-pentadienoic acid; 2-Propylsuccinic acid; 2-Propylglutaric acid; 2-Ethylidene-1,5-dimethyl-3,3-diphenylpyrrolidine; 2-Ethyl-5-methyl-3,3-diphenyl-1-pyrroline; L-alpha-Acetyl-N-normethadol; L-alpha-Acetyl-N,N-dinormethadol
